# Carbohydrate metabolism > nucleotide sugar biosynthesis > UDP-D-xylose biosynthesis > UDP-D-glucuronic acid decarboxylase

Organism: Glycine max
Source: MapMan bin assignment (PLAZA 5.0)

Genes assigned to this bin (16):
LOC100818771, LOC100783463, LOC100790835, LOC100797554, LOC100819843, LOC100813832, LOC100779584, LOC114819094, LOC100816443, LOC100809832, LOC100804048, Glyma.14G108851, LOC100782830, LOC100782935, LOC100806073, LOC100787009

Identifier: 3.13.5.1
Parent bin: Carbohydrate metabolism > nucleotide sugar biosynthesis > UDP-D-xylose biosynthesis
